Phosphotransferase system (PTS) - Mesorhizobium erdmanii
KEGG pathway merd02060
Organism: Mesorhizobium erdmanii (Prokaryotes > Bacteria > Alphaproteobacteria > Mesorhizobium)
Genes are placed on KEGG's reference pathway by orthology. The organism may not use every step.
Class: Environmental Information Processing > Membrane transport

Interactions and regulation (reference wiring, genes placed by orthology):
Key: -> activation, -| inhibition, => induced expression, =| repressed expression, --- binding, -+- dissociation, ..> indirect effect, -/- lost interaction, ... state change.
ptsP -> EB233_01215 [ptsH]/EB233_02080 [ptsH] (phosphorylation)
EB233_01215 [ptsH]/EB233_02080 [ptsH] -> EB233_02075 [manXa]; the complex of EB233_07650 [srlE] + EB233_07655 [srlB] + EB233_07645 [srlA] (phosphorylation)
EB233_02075 [manXa] is linked to D-Mannose 6-phosphate (relation type not given)
The complex of EB233_07650 [srlE] + EB233_07655 [srlB] + EB233_07645 [srlA] is linked to Sorbitol 6-phosphate (relation type not given)
D-Mannose is linked to EB233_02075 [manXa] (relation type not given)
Nitrogen is linked to ptsN (relation type not given)
D-Sorbitol is linked to the complex of EB233_07650 [srlE] + EB233_07655 [srlB] + EB233_07645 [srlA] (relation type not given)

Genes:
ptsP (EB233_01220): phosphoenolpyruvate--protein phosphotransferase [K08483; EC 2.7.3.9]
ptsP (EB233_07660): phosphoenolpyruvate--protein phosphotransferase [K08483; EC 2.7.3.9]
EB233_01215: HPr family phosphocarrier protein [K02784]
EB233_02080: HPr family phosphocarrier protein [K02784]
EB233_02075: PTS sugar transporter subunit IIA [K02793; EC 2.7.1.191]
EB233_07655: PTS cellobiose transporter subunit IIB [K02781; EC 2.7.1.198]
EB233_07650: PTS sorbitol transporter subunit IIB [K02782; EC 2.7.1.198]
EB233_07645: PTS beta-glucoside transporter subunit IIABC [K02783]
ptsP (EB233_08305): phosphoenolpyruvate--protein phosphotransferase [K08484; EC 2.7.3.9]
ptsN (EB233_09455): PTS IIA-like nitrogen-regulatory protein PtsN [K02806; EC 2.7.1.-]
